Organism: Ruegeria profundi. Proteins placed by automatic annotation (unreviewed entries).

Member: molybdopterin synthase (EC 2.8.1.12). Genes: AVO44_13770 (A0A0X3TR77)
  2 [molybdopterin-synthase sulfur-carrier protein]-C-terminal-Gly-aminoethanethioate + cyclic pyranopterin phosphate + H2O = molybdopterin + 2 [molybdopterin-synthase sulfur-carrier protein]-C-terminal Gly-Gly + 2 H(+) [RHEA:26333]
Member: molybdopterin molybdotransferase (EC 2.10.1.1). Genes: AVO44_14055 (A0A0X3TYJ7), AVO44_05095 (A0A0X3TZL6), AVO44_01190 (A0A0X3U8R1)
  adenylyl-molybdopterin + molybdate = Mo-molybdopterin + AMP + H(+) [RHEA:35047]
Member: GTP 3',8-cyclase (EC 4.1.99.22). Genes: moaA (AVO44_08890, A0A0X3TUE7)
  GTP + AH2 + S-adenosyl-L-methionine = (8S)-3',8-cyclo-7,8-dihydroguanosine 5'-triphosphate + 5'-deoxyadenosine + L-methionine + A + H(+) [RHEA:49576]
Member: cyclic pyranopterin monophosphate synthase (EC 4.6.1.17). Genes: moaC (AVO44_01185, A0A0X3U263)
  (8S)-3',8-cyclo-7,8-dihydroguanosine 5'-triphosphate = cyclic pyranopterin phosphate + diphosphate [RHEA:49580]
Other members. Genes: AVO44_13955 (A0A0X3TR83), AVO44_08175 (A0A0X3TYH3)

Pathway: molybdopterin biosynthesis (cofactor biosynthesis) in Ruegeria profundi.
